Organism: Geotoga petraea. Proteins placed by automatic annotation (unreviewed entries).

Sub-pathway: 2-hydroxy-3-oxobutyl phosphate from D-ribulose 5-phosphate
Step 1 of 1: 3,4-dihydroxy-2-butanone-4-phosphate synthase (EC 4.1.99.12); GTP cyclohydrolase II (EC 3.5.4.25). Genes: ribA (SAMN04488588_2058, A0A1G6QEC3)
  D-ribulose 5-phosphate = (2S)-2-hydroxy-3-oxobutyl phosphate + formate + H(+) [RHEA:18457]
  GTP + 4 H2O = 2,5-diamino-6-hydroxy-4-(5-phosphoribosylamino)-pyrimidine + formate + 2 phosphate + 3 H(+) [RHEA:23704]

Sub-pathway: 5-amino-6-(D-ribitylamino)uracil from GTP
Step 2 of 4: diaminohydroxyphosphoribosylaminopyrimidine deaminase (EC 3.5.4.26); 5-amino-6-(5-phosphoribosylamino)uracil reductase (EC 1.1.1.193). Genes: SAMN04488588_2060 (A0A1G6QGU1)
  2,5-diamino-6-hydroxy-4-(5-phosphoribosylamino)-pyrimidine + H2O + H(+) = 5-amino-6-(5-phospho-D-ribosylamino)uracil + NH4(+) [RHEA:21868]
  5-amino-6-(5-phospho-D-ribitylamino)uracil + NADP(+) = 5-amino-6-(5-phospho-D-ribosylamino)uracil + NADPH + H(+) [RHEA:17845]

Sub-pathway: riboflavin from 2-hydroxy-3-oxobutyl phosphate and 5-amino-6-(D-ribitylamino)uracil
Step 1 of 2: 6,7-dimethyl-8-ribityllumazine synthase (EC 2.5.1.78). Genes: ribH (SAMN04488588_2057, A0A1G6QGI7)
  (2S)-2-hydroxy-3-oxobutyl phosphate + 5-amino-6-(D-ribitylamino)uracil = 6,7-dimethyl-8-(1-D-ribityl)lumazine + phosphate + 2 H2O + H(+) [RHEA:26152]

Pathway: riboflavin biosynthesis (cofactor biosynthesis) in Geotoga petraea.
